Organism: Musa acuminata
Source: MapMan bin assignment (PLAZA 5.0)

Genes assigned to this bin (1):
- Ma08_g15110

MapMan bin: Photosynthesis > calvin cycle > ribulose-1,5-bisphosphat carboxylase/oxygenase (RuBisCo) activity > RuBisCo regulation > rbcL-mRNA stability factor (MRL1)
Identifier: 1.2.1.3.5
Parent bin: Photosynthesis > calvin cycle > ribulose-1,5-bisphosphat carboxylase/oxygenase (RuBisCo) activity > RuBisCo regulation
